Organism: Lepidopterella palustris CBS 459.81. Proteins placed by automatic annotation (unreviewed entries).

Sub-pathway: phosphatidylethanolamine from CDP-diacylglycerol
Step 1 of 2: CDP-diacylglycerol--serine O-phosphatidyltransferase (EC 2.7.8.8). Genes: K432DRAFT_400748 (A0A8E2EJ13)
  a CDP-1,2-diacyl-sn-glycerol + L-serine = a 1,2-diacyl-sn-glycero-3-phospho-L-serine + CMP + H(+) [RHEA:16913]
Step 2 of 2: phosphatidylserine decarboxylase (EC 4.1.1.65). Genes: PSD1 (K432DRAFT_397690, A0A8E2JAM0), PSD2 (K432DRAFT_383134, A0A8E2JE79)
  a 1,2-diacyl-sn-glycero-3-phospho-L-serine + H(+) = a 1,2-diacyl-sn-glycero-3-phosphoethanolamine + CO2 [RHEA:20828]

Not placed at a step:
Other members. Genes: K432DRAFT_377745 (A0A8E2EJY3)

Pathway: phosphatidylethanolamine biosynthesis (phospholipid metabolism) in Lepidopterella palustris CBS 459.81.
